Cysteine biosynthesis in Parasphingorhabdus litoris DSM 22379

Genome GCF_020906275.1 (Alphaproteobacteria); 6 of 8 orthologous groups present.

- CysN, Sulfate adenylyltransferase large subunit (COG2895; EC 2.7.7.4): BS29_RS12410 (WP_229953950.1, 646 aa)
- CysC, Adenylylsulfate kinase (COG0529; EC 2.7.1.25): BS29_RS12410 (WP_229953950.1, 646 aa)
- CysH, Phosphoadenylyl sulfate (PAPS) reductase (COG0175; EC 1.8.4.8): BS29_RS07250 (WP_229956815.1, 262 aa), BS29_RS12405 (WP_229953949.1, 298 aa)
- CysI, Sulfite reductase beta subunit (hemoprotein) (COG0155; EC 1.8.1.2): BS29_RS07260 (WP_229956532.1, 543 aa)
- CysE, Serine acetyltransferase (COG1045; EC 2.3.1.30): BS29_RS00445 (WP_229954977.1, 170 aa), BS29_RS04300 (WP_229955987.1, 149 aa), BS29_RS07530 (WP_229956822.1, 234 aa)
- CysK, Cysteine synthase (COG0031; EC 2.5.1.47): BS29_RS05565 (WP_229956223.1, 331 aa), BS29_RS10750 (WP_229953653.1, 306 aa)
Not found in this genome: MET3 (COG2046), CysJ (COG0369)
